Pathway: Carotenoid biosynthesis - Leptothermofonsia sichuanensis
KEGG pathway lsk00906
Organism: Leptothermofonsia sichuanensis (Prokaryotes > Bacteria > Cyanobacteriota > Leptothermofonsia)
The steps and any description are KEGG's general ones. This genome's genes are matched to them by orthology.
Class: Metabolism > Metabolism of terpenoids and polyketides

## Lycopene biosynthesis, geranylgeranyl-PP => lycopene (module M00097, complete in this genome)
1) Geranylgeranyl diphosphate => Prephytoene diphosphate. 2 Geranylgeranyl diphosphate <=> Diphosphate + Prephytoene diphosphate (R02065, EC 2.5.1.32). Catalysed by 15-cis-phytoene synthase: J5X98_03395.
2) Prephytoene diphosphate => 15-cis-Phytoene. Prephytoene diphosphate <=> Diphosphate + 15-cis-Phytoene (R04218, EC 2.5.1.32). Catalysed by 15-cis-phytoene synthase: J5X98_03395.
3) 15-cis-Phytoene => 15,9'-dicis-Phytofluene. 15-cis-Phytoene + Plastoquinone <=> 15,9'-dicis-Phytofluene + Plastoquinol (R09653, EC 1.3.5.5). Catalysed by 15-cis-phytoene desaturase: pds (J5X98_03400).
4) 15,9'-dicis-Phytofluene => 9,15,9'-tricis-zeta-Carotene. 15,9'-dicis-Phytofluene + Plastoquinone <=> 9,15,9'-tricis-zeta-Carotene + Plastoquinol (R09654, EC 1.3.5.5). Catalysed by 15-cis-phytoene desaturase: pds.
5) 9,15,9'-tricis-zeta-Carotene <=> 9,9'-dicis-zeta-Carotene (R09655, EC 5.2.1.12). Catalysed by zeta-carotene isomerase: J5X98_06940.
6) 9,9'-dicis-zeta-Carotene => 7,9,9'-tricis-Neurosporene. 9,9'-dicis-zeta-Carotene + Quinone <=> 7,9,9'-tricis-Neurosporene + Hydroquinone (R09656, EC 1.3.5.6). Catalysed by zeta-carotene desaturase: zds (J5X98_09255).
7) 7,9,9'-tricis-Neurosporene => 7,9,7',9'-tetracis-Lycopene. 7,9,9'-tricis-Neurosporene + Quinone <=> 7,9,7',9'-tetracis-Lycopene + Hydroquinone (R09658, EC 1.3.5.6). Catalysed by zeta-carotene desaturase: zds.
8) 7,9,7',9'-tetracis-Lycopene <=> Lycopene (R07512, EC 5.2.1.13). Catalysed by prolycopene isomerase: crtH (J5X98_27800).
9) From the product of step 2: 15-cis-Phytoene => all-trans-Phytofluene. Reaction R09692. No gene is listed for this step.
10) all-trans-Phytofluene => all-trans-zeta-Carotene. all-trans-Phytofluene + Acceptor <=> all-trans-zeta-Carotene + Reduced acceptor (R04787, EC 1.3.5.5). Catalysed by 15-cis-phytoene desaturase: pds.
11) all-trans-zeta-Carotene => all-trans-Neurosporene. all-trans-zeta-Carotene + Reduced acceptor + Oxygen <=> all-trans-Neurosporene + 2 H2O + Acceptor (R04798, EC 1.3.5.6). Catalysed by zeta-carotene desaturase: zds.
12) all-trans-Neurosporene => Lycopene. all-trans-Neurosporene + Reduced acceptor + Oxygen <=> Lycopene + Acceptor + 2 H2O (R04800, EC 1.3.5.6). Catalysed by zeta-carotene desaturase: zds.

## Zeaxanthin biosynthesis, lycopene => beta-carotene => zeaxanthin (module M01045, complete in this genome)
1) Lycopene <=> gamma-Carotene (R05341, EC 5.5.1.19). Catalysed by lycopene cyclase CruA: J5X98_13820; lycopene cyclase CruP: J5X98_11670.
2) gamma-Carotene <=> beta-Carotene (R03824, EC 5.5.1.19). Catalysed by lycopene cyclase CruA: J5X98_13820; lycopene cyclase CruP: J5X98_11670.
3) beta-Carotene => beta-Cryptoxanthin. beta-Carotene + 2 Reduced ferredoxin + H+ + Oxygen <=> beta-Cryptoxanthin + 2 Oxidized ferredoxin + H2O (R07558, EC 1.14.13.-). Catalysed by beta-carotene hydroxylase: J5X98_13890.
4) beta-Cryptoxanthin => Zeaxanthin. beta-Cryptoxanthin + 2 Reduced ferredoxin + H+ + Oxygen <=> Zeaxanthin + 2 Oxidized ferredoxin + H2O (R07559, EC 1.14.13.-). Catalysed by beta-carotene hydroxylase: J5X98_13890.

## Further reactions
- Prephytoene diphosphate => 15-cis-Phytoene. Prephytoene diphosphate <=> all-trans-Phytoene + Diphosphate (R07270, EC 2.5.1.32). Catalysed by 15-cis-phytoene synthase: J5X98_03395.
- 15-cis-Phytoene => all-trans-Phytofluene. all-trans-Phytoene + Acceptor <=> all-trans-Phytofluene + Reduced acceptor (R04786, EC 1.3.5.5). Catalysed by 15-cis-phytoene desaturase: pds.
- gamma-Carotene => Chlorobactene. gamma-Carotene + 2 Acceptor <=> Chlorobactene + 2 Reduced acceptor (R07541, EC 1.3.99.39). Catalysed by carotenoid phi-ring synthase / carotenoid chi-ring synthase: J5X98_08595.
- (2'S)-Deoxymyxol 2'-alpha-L-fucoside <=> (3R,2'S)-Myxol 2'-alpha-L-fucoside (R07556, EC 1.14.13.-). Catalysed by beta-carotene hydroxylase: J5X98_13890.
- (2'S)-Deoxymyxol 2'-(2,4-di-O-methyl-alpha-L-fucoside) <=> (3R,2'S)-Myxol 2'-(2,4-di-O-methyl-alpha-L-fucoside) (R07554, EC 1.14.13.-). Catalysed by beta-carotene hydroxylase: J5X98_13890.
- beta-Carotene => beta-Isorenieratene. beta-Carotene + 2 Acceptor <=> beta-Isorenieratene + 2 Reduced acceptor (R07857, EC 1.3.99.39). Catalysed by carotenoid phi-ring synthase / carotenoid chi-ring synthase: J5X98_08595.
- beta-Isorenieratene => Isorenieratene. beta-Isorenieratene + 2 Acceptor <=> Isorenieratene + 2 Reduced acceptor (R07858, EC 1.3.99.39). Catalysed by carotenoid phi-ring synthase / carotenoid chi-ring synthase: J5X98_08595.
- beta-Carotene <=> Echinenone (R12179). Catalysed by beta-carotene ketolase (CrtO type): J5X98_14795.
- Echinenone => 3'-Hydroxyechinenone. Echinenone + 2 Reduced ferredoxin + H+ + Oxygen <=> 3'-Hydroxyechinenone + 2 Oxidized ferredoxin + H2O (R07561, EC 1.14.13.-). Catalysed by beta-carotene hydroxylase: J5X98_13890.
- Echinenone <=> Canthaxanthin (R12180). Catalysed by beta-carotene ketolase (CrtO type): J5X98_14795.

## Modules complete in this genome
- Lycopene biosynthesis, geranylgeranyl-PP => lycopene (M00097)
- Zeaxanthin biosynthesis, lycopene => beta-carotene => zeaxanthin (M01045)
